Organism: Rattus norvegicus (translated from human by orthology)

Regulation collected from pathway and interaction resources:
1. A0A0G2JSI8 regulates transcription of [this gene product] [HTRIdb; PMID 20610535]
2. Binding partners, no direction known: A6JE40 [HINT, HuRI; PMID 36216146]; Atxn1 [HPRD, SPIKE; PMID 16713569]

Target: Msmo1
Identifier: O35532
Protein name: Methylsterol monooxygenase 1